Pyruvate fermentation to lactate in Citrobacter koseri ATCC BAA-895

Class: Fermentation. Proteins placed by automatic annotation (unreviewed entries).

Sub-pathway: (S)-lactate from pyruvate
Step 1 of 1: L-lactate dehydrogenase (EC 1.1.1.27). Genes: ldh (CKO_01547, A8AGR6)
  (S)-lactate + NAD(+) = pyruvate + NADH + H(+) [RHEA:23444]
